# Propanoate metabolism - Tenacibaculum vairaonense
KEGG pathway tvai00640
Organism: Tenacibaculum vairaonense (Prokaryotes > Bacteria > Bacteroidota > Tenacibaculum)
Genes are placed on KEGG's reference pathway by orthology. The organism may not use every step.
Only part of this genome's gene assignments is listed here.
Class: Metabolism > Carbohydrate metabolism

[Reactions]
- Propenoyl-CoA <=> 3-Hydroxypropionyl-CoA. 3-Hydroxypropionyl-CoA <=> Propenoyl-CoA + H2O (R03045, EC 4.2.1.17). Catalysed by enoyl-CoA hydratase: echA (T19A02B_1140).
- Propanoyl-CoA => (S)-Methylmalonyl-CoA. ATP + Propanoyl-CoA + HCO3- <=> ADP + Orthophosphate + (S)-Methylmalonyl-CoA (R01859, EC 6.4.1.3). Catalysed by propionyl-CoA carboxylase beta subunit: pccB (T19A02B_3431).
- (R)-Methylmalonyl-CoA <=> Succinyl-CoA (R00833, EC 5.4.99.2). Catalysed by methylmalonyl-CoA mutase: mutA (T19A02B_2330), scpA (T19A02B_2331).
- Propanoyl-CoA <=> Propionyladenylate. Propionyladenylate + CoA <=> AMP + Propanoyl-CoA (R00926, EC 6.2.1.1). Catalysed by acetyl-CoA synthetase: acs (T19A02B_0171).
- Propionyladenylate <=> Propanoate. ATP + Propanoate <=> Diphosphate + Propionyladenylate (R01354, EC 6.2.1.1). Catalysed by acetyl-CoA synthetase: acs.
- Enzyme N6-(dihydrolipoyl)lysine => Enzyme N6-(lipoyl)lysine. Enzyme N6-(dihydrolipoyl)lysine + NAD+ <=> Enzyme N6-(lipoyl)lysine + NADH + H+ (R07618, EC 1.8.1.4). Catalysed by dihydrolipoyl dehydrogenase: lpdA (T19A02B_1288), odhL (T19A02B_1630).
- Acetyl-CoA => Malonyl-CoA. ATP + Acetyl-CoA + HCO3- <=> ADP + Orthophosphate + Malonyl-CoA (R00742, EC 6.4.1.2). Catalysed by acetyl-CoA carboxylase, biotin carboxylase subunit: accC (T19A02B_3635); acetyl-CoA carboxylase carboxyl transferase subunit beta: accD (T19A02B_3863); acetyl-CoA carboxylase biotin carboxyl carrier protein: accB (T19A02B_3636).
- Succinate <=> Succinyl-CoA. ATP + Succinate + CoA <=> ADP + Orthophosphate + Succinyl-CoA (R00405, EC 6.2.1.5). Catalysed by succinyl-CoA synthetase alpha subunit: sucD (T19A02B_1125); succinyl-CoA synthetase beta subunit: sucC (T19A02B_1869).
